Aromatic Compounds Degradation, Toluene Pathway in Novosphingobium rosa NBRC 15208
Subsystem of EMBL GEMs Novosphingobium rosa NBRC 15208, a genome-scale metabolic model of Novosphingobium rosa NBRC 15208. It holds 9 reactions and 5 genes.
The model file names no subsystems; reactions are grouped by the subsystem or pathway that their identifiers have in BiGG, VMH, KEGG or MetaCyc, so a group may be only a fragment of its pathway.

1. Catechol 2 3 dioxygenase, EC 1.13.11.2
   O2 + Catechol -> 2-Hydroxymuconate semialdehyde  (cytosol)
   Genes: WP_068085274.1

2. 2 hydroxymuconic semi aldehyde, EC 3.7.1.9
   H2O + 2-Hydroxymuconate semialdehyde -> Formate + 2 H+ + 2-Oxopent-4-enoate  (cytosol)
   Genes: WP_068087627.1

3. Toluene monooxygenase  pWW0, EC 1.14.13.-
   H+ + Nicotinamide adenine dinucleotide - reduced + O2 + M-Xylene -> H2O + Nicotinamide adenine dinucleotide + 3-methylbenzyl alcohol  (cytosol)

4. Benzyl alcohol dehydrogenase, EC 1.1.1.90
   Nicotinamide adenine dinucleotide + 3-methylbenzyl alcohol -> H+ + Nicotinamide adenine dinucleotide - reduced + 3-Methylbenzaldehyde  (cytosol)
   Genes: WP_068083452.1

5. Benzaldehyde dehydrogenase, EC 1.2.1.28, 1.2.1.3, 1.2.1.7
   H2O + Nicotinamide adenine dinucleotide + 3-Methylbenzaldehyde -> 2 H+ + Nicotinamide adenine dinucleotide - reduced + M-toluate  (cytosol)
   Genes: WP_068081245.1

6. Benzoate 1 2 dioxygenase, EC 1.14.12.-
   H+ + Nicotinamide adenine dinucleotide - reduced + O2 + M-toluate -> Nicotinamide adenine dinucleotide + 1,2-Dihydroxy-3-methylcyclohexa-3,5-dienecarboxylate  (cytosol)

7. 1 2 dihydrodihydroxybenzoate dehydrogenase, EC 1.3.1.-
   Nicotinamide adenine dinucleotide + 1,2-Dihydroxy-3-methylcyclohexa-3,5-dienecarboxylate -> CO2 + Nicotinamide adenine dinucleotide - reduced + 3-Methylcatechol  (cytosol)
   Genes: WP_068081239.1

8. Catechol 2 3 dioxygenase  m xylene, EC 1.13.11.2
   O2 + 3-Methylcatechol -> H+ + 2-Hydroxy-6-keto-2,4-heptadienoate  (cytosol)
   Genes: WP_068085274.1

9. 2 hydroxymuconic semi aldehyde  m xylene, EC 3.7.1.-
   H2O + 2-Hydroxy-6-keto-2,4-heptadienoate -> Acetate + H+ + 2-Oxopent-4-enoate  (cytosol)
   Genes: WP_068087627.1